MapMan bin: Protein homeostasis > proteolysis > metallopeptidase activities > FtsH endopeptidase activities > FtsH mitochondrial protease complexes > m-AAA protease heterodimers
Species: Manihot esculenta
Database: MapMan bin assignment (MapMan store resource 540)
Identifier: 19.4.5.8.1.2
Parent bin: Protein homeostasis > proteolysis > metallopeptidase activities > FtsH endopeptidase activities > FtsH mitochondrial protease complexes
Child terms with annotated genes: Protein homeostasis > proteolysis > metallopeptidase activities > FtsH endopeptidase activities > FtsH mitochondrial protease complexes > m-AAA protease heterodimers > component Fts3/10 (2); Protein homeostasis > proteolysis > metallopeptidase activities > FtsH endopeptidase activities > FtsH mitochondrial protease complexes > m-AAA protease heterodimers > component prohibitin (1)

Protein homeostasis > proteolysis > metallopeptidase activities > FtsH endopeptidase activities > FtsH mitochondrial protease complexes > m-AAA protease heterodimers > component Fts3/10 (2):
- LOC110622210 (ATP-dependent zinc metalloprotease FTSH 10, mitochondrial)
- LOC110622662 (ATP-dependent zinc metalloprotease FTSH 8, mitochondrial)

Protein homeostasis > proteolysis > metallopeptidase activities > FtsH endopeptidase activities > FtsH mitochondrial protease complexes > m-AAA protease heterodimers > component prohibitin (1):
LOC110605368
